# Protein homeostasis > proteolysis > metallopeptidase activities > M48-class metallopeptidase activities > zinc metalloprotease (OMA1)

Organism: Lotus japonicus
Source: MapMan bin assignment (MapMan store resource 543)

Genes assigned to this bin (2):
- lotjagi2g1v0154700
- lotjagi6g1v0059300

Identifier: 19.4.5.5.3
Parent bin: Protein homeostasis > proteolysis > metallopeptidase activities > M48-class metallopeptidase activities
